Metabolism of xenobiotics by cytochrome P450 in Citrobacter telavivensis
Subsystem of 2653933.3 (emmamglass/ProbioticsAndWomensHealth), a genome-scale metabolic model of Citrobacter telavivensis. It holds 20 reactions and 22 genes.
The model file names no subsystems; reactions are grouped by the subsystem or pathway that their identifiers have in BiGG, VMH, KEGG or MetaCyc, so a group may be only a fragment of its pathway.
Identifiers like cfar:CI104_17645 are KEGG genes, often of other species, which seem to stand in for this genome's matching genes.

1. glutathione-S-transferase (rxn16246_c), EC 2.5.1.18
   2,3-Epoxyaflatoxin B1 + GSH <=> Aflatoxin B1exo-8,9-epoxide-GSH  (cytosol)
   Genes: cfar:CI104_17645 or zpa:C3497_00910 or cama:F384_06540 or app:CAP2UW1_3233 or hsi:BOX17_13615 or mme:Marme_2978 or sjp:SJA_C1-19860 or cama:F384_03895 or ege:EM595_p0438 or mrm:A7982_02346 or cfar:CI104_23270 or thi:THI_2919 or non:NOS3756_01140 or merd:EB233_03965

2. 1,1-Dichloroethylene-Epoxide:Glutathione S-(Chloroepoxyethyl)Transferase [2-(S-Glutathionyl)Acetyl-Chloride-Forming] (rxn04895_c), EC 2.5.1.18
   2,2-Dichlorooxirane + GSH <=> 2-(S-Glutathionyl)acetyl chloride + H+ + Cl-  (cytosol)
   Genes: cfar:CI104_17645 or zpa:C3497_00910 or cama:F384_06540 or app:CAP2UW1_3233 or hsi:BOX17_13615 or mme:Marme_2978 or sjp:SJA_C1-19860 or cama:F384_03895 or ege:EM595_p0438 or mrm:A7982_02346 or cfar:CI104_23270 or thi:THI_2919 or non:NOS3756_01140 or merd:EB233_03965

3. Trichloroethene:Glutathione S-(1,2-Dichlorovinyl)Transferase (rxn04903_c), EC 2.5.1.18
   TCE + GSH <=> DCVG + H+ + Cl-  (cytosol)
   Genes: cfar:CI104_17645 or zpa:C3497_00910 or cama:F384_06540 or app:CAP2UW1_3233 or hsi:BOX17_13615 or mme:Marme_2978 or sjp:SJA_C1-19860 or cama:F384_03895 or ege:EM595_p0438 or mrm:A7982_02346 or cfar:CI104_23270 or thi:THI_2919 or non:NOS3756_01140 or merd:EB233_03965

4. 2-(S-Glutathionyl)Acetyl-Chloride:Glutathione 2-(S-Glutathionyl)Acetyltransferase (rxn07181_c), EC 2.5.1.18
   GSH + 2-(S-Glutathionyl)acetyl chloride <=> 2-(S-Glutathionyl)acetyl glutathione + H+ + Cl-  (cytosol)
   Genes: cfar:CI104_17645 or zpa:C3497_00910 or cama:F384_06540 or app:CAP2UW1_3233 or hsi:BOX17_13615 or mme:Marme_2978 or sjp:SJA_C1-19860 or cama:F384_03895 or ege:EM595_p0438 or mrm:A7982_02346 or cfar:CI104_23270 or thi:THI_2919 or non:NOS3756_01140 or merd:EB233_03965

5. Chloroacetyl-Chloride:Glutathione S-Chloroacetyltransferase (rxn04896_c), EC 2.5.1.18
   Chloroacetyl chloride + GSH <=> S-(2-Chloroacetyl)glutathione + H+ + Cl-  (cytosol)
   Genes: cfar:CI104_17645 or zpa:C3497_00910 or cama:F384_06540 or app:CAP2UW1_3233 or hsi:BOX17_13615 or mme:Marme_2978 or sjp:SJA_C1-19860 or cama:F384_03895 or ege:EM595_p0438 or mrm:A7982_02346 or cfar:CI104_23270 or thi:THI_2919 or non:NOS3756_01140 or merd:EB233_03965

6. 1-Nitro-5-Hydroxy-6-Glutathionyl-5,6-Dihydronaphthalene Glutathione-Lyase (Epoxide-Forming) (rxn04832_c), EC 2.5.1.18
   1-Nitronaphthalene-5,6-oxide + GSH <=> 1-Nitro-5-hydroxy-6-glutathionyl-5,6-dihydronaphthalene  (cytosol)
   Genes: cfar:CI104_17645 or zpa:C3497_00910 or cama:F384_06540 or app:CAP2UW1_3233 or hsi:BOX17_13615 or mme:Marme_2978 or sjp:SJA_C1-19860 or cama:F384_03895 or ege:EM595_p0438 or mrm:A7982_02346 or cfar:CI104_23270 or thi:THI_2919 or non:NOS3756_01140 or merd:EB233_03965

7. 1-Nitro-7-Hydroxy-8-Glutathionyl-7,8-Dihydronaphthalene Glutathione-Lyase (Epoxide-Forming) (rxn04830_c), EC 2.5.1.18
   1-Nitronaphthalene-7,8-oxide + GSH <=> 1-Nitro-7-hydroxy-8-glutathionyl-7,8-dihydronaphthalene  (cytosol)
   Genes: cfar:CI104_17645 or zpa:C3497_00910 or cama:F384_06540 or app:CAP2UW1_3233 or hsi:BOX17_13615 or mme:Marme_2978 or sjp:SJA_C1-19860 or cama:F384_03895 or ege:EM595_p0438 or mrm:A7982_02346 or cfar:CI104_23270 or thi:THI_2919 or non:NOS3756_01140 or merd:EB233_03965

8. 2,3-Dihydro-2-S-Glutathionyl-3-Hydroxy Bromobenzene Glutathione-Lyase (Epoxide-Forming) (rxn04873_c), EC 2.5.1.18
   Bromobenzene-2,3-oxide + GSH <=> 2,3-Dihydro-2-S-glutathionyl-3-hydroxy bromobenzene  (cytosol)
   Genes: cfar:CI104_17645 or zpa:C3497_00910 or cama:F384_06540 or app:CAP2UW1_3233 or hsi:BOX17_13615 or mme:Marme_2978 or sjp:SJA_C1-19860 or cama:F384_03895 or ege:EM595_p0438 or mrm:A7982_02346 or cfar:CI104_23270 or thi:THI_2919 or non:NOS3756_01140 or merd:EB233_03965

9. 7,8-dihydro-7-hydroxy-8-S-glutathionyl-benzo[a]pyrene hydrolase (rxn15652_c), EC 2.5.1.18
   Benzo[a]pyrene-cis-7,8-dihydrodiol + GSH <=> 7,8-Dihydro-7-hydroxy-8-S-glutathionyl-benzo[a]pyrene + H2O  (cytosol)
   Genes: cfar:CI104_17645 or zpa:C3497_00910 or cama:F384_06540 or app:CAP2UW1_3233 or hsi:BOX17_13615 or mme:Marme_2978 or sjp:SJA_C1-19860 or cama:F384_03895 or ege:EM595_p0438 or mrm:A7982_02346 or cfar:CI104_23270 or thi:THI_2919 or non:NOS3756_01140 or merd:EB233_03965

10. (1S)-Hydroxy-(2S)-Glutathionyl-1,2-Dihydronaphthalene Glutathione-Lyase (Epoxide-Forming) (rxn04811_c), EC 2.5.1.18
   (1S,2R)-Naphthalene epoxide + GSH <=> (1S)-Hydroxy-(2S)-glutathionyl-1,2-dihydronaphthalene  (cytosol)
   Genes: cfar:CI104_17645 or zpa:C3497_00910 or cama:F384_06540 or app:CAP2UW1_3233 or hsi:BOX17_13615 or mme:Marme_2978 or sjp:SJA_C1-19860 or cama:F384_03895 or ege:EM595_p0438 or mrm:A7982_02346 or cfar:CI104_23270 or thi:THI_2919 or non:NOS3756_01140 or merd:EB233_03965

11. S-(2,2-Dichloro-1-Hydroxy)Ethyl-Glutathione 2,2-Dichloroacetaldehyde-Lyase (Glutathione-Forming) (rxn04894_c), EC 2.5.1.18
   2,2-Dichloroacetaldehyde + GSH <=> S-(2,2-Dichloro-1-hydroxy)ethyl glutathione  (cytosol)
   Genes: cfar:CI104_17645 or zpa:C3497_00910 or cama:F384_06540 or app:CAP2UW1_3233 or hsi:BOX17_13615 or mme:Marme_2978 or sjp:SJA_C1-19860 or cama:F384_03895 or ege:EM595_p0438 or mrm:A7982_02346 or cfar:CI104_23270 or thi:THI_2919 or non:NOS3756_01140 or merd:EB233_03965

12. 4,5-Dihydro-4-Hydroxy-5-S-Glutathionyl-Benzo[A]Pyrene Glutathione-Lyase (Epoxide-Forming) (rxn04886_c), EC 2.5.1.18
   Benzo[a]pyrene-4,5-oxide + GSH <=> 4,5-Dihydro-4-hydroxy-5-S-glutathionyl-benzo[a]pyrene  (cytosol)
   Genes: cfar:CI104_17645 or zpa:C3497_00910 or cama:F384_06540 or app:CAP2UW1_3233 or hsi:BOX17_13615 or mme:Marme_2978 or sjp:SJA_C1-19860 or cama:F384_03895 or ege:EM595_p0438 or mrm:A7982_02346 or cfar:CI104_23270 or thi:THI_2919 or non:NOS3756_01140 or merd:EB233_03965

13. 2-Bromoacetaldehyde:Glutathione S-(Formylmethyl)Transferase (rxn31883_c), EC 2.5.1.18
   2-Bromoacetaldehyde + GSH <=> HBr + S-(Formylmethyl)glutathione + H+  (cytosol)
   Genes: cfar:CI104_17645 or zpa:C3497_00910 or cama:F384_06540 or app:CAP2UW1_3233 or hsi:BOX17_13615 or mme:Marme_2978 or sjp:SJA_C1-19860 or cama:F384_03895 or ege:EM595_p0438 or mrm:A7982_02346 or cfar:CI104_23270 or thi:THI_2919 or non:NOS3756_01140 or merd:EB233_03965

14. 1,2-Dibromoethane:Glutathione Ethylenetransferase (rxn32152_c), EC 2.5.1.18
   1,2-Dibromoethane + GSH <=> Glutathione episulfonium ion + H+ + 2 HBr  (cytosol)
   Genes: cfar:CI104_17645 or zpa:C3497_00910 or cama:F384_06540 or app:CAP2UW1_3233 or hsi:BOX17_13615 or mme:Marme_2978 or sjp:SJA_C1-19860 or cama:F384_03895 or ege:EM595_p0438 or mrm:A7982_02346 or cfar:CI104_23270 or thi:THI_2919 or non:NOS3756_01140 or merd:EB233_03965

15. (1R)-Glutathionyl-(2R)-Hydroxy-1,2-Dihydronaphthalene Glutathione-Lyase (Epoxide-Forming) (rxn04810_c), EC 2.5.1.18
   GSH + (1S,2R)-Naphthalene epoxide <=> (1R)-Glutathionyl-(2R)-hydroxy-1,2-dihydronaphthalene  (cytosol)
   Genes: cfar:CI104_17645 or zpa:C3497_00910 or cama:F384_06540 or app:CAP2UW1_3233 or hsi:BOX17_13615 or mme:Marme_2978 or sjp:SJA_C1-19860 or cama:F384_03895 or ege:EM595_p0438 or mrm:A7982_02346 or cfar:CI104_23270 or thi:THI_2919 or non:NOS3756_01140 or merd:EB233_03965

16. 3,4-Dihydro-3-Hydroxy-4-S-Glutathionyl Bromobenzene Glutathione-Lyase (Epoxide-Forming) (rxn04872_c), EC 2.5.1.18
   Bromobenzene-3,4-oxide + GSH <=> 3,4-Dihydro-3-hydroxy-4-S-glutathionyl bromobenzene  (cytosol)
   Genes: cfar:CI104_17645 or zpa:C3497_00910 or cama:F384_06540 or app:CAP2UW1_3233 or hsi:BOX17_13615 or mme:Marme_2978 or sjp:SJA_C1-19860 or cama:F384_03895 or ege:EM595_p0438 or mrm:A7982_02346 or cfar:CI104_23270 or thi:THI_2919 or non:NOS3756_01140 or merd:EB233_03965

17. 1-Nitro-5-Glutathionyl-6-Hydroxy-5,6-Dihydronaphthalene Glutathione-Lyase (Epoxide-Forming) (rxn04833_c), EC 2.5.1.18
   GSH + 1-Nitronaphthalene-5,6-oxide <=> 1-Nitro-5-glutathionyl-6-hydroxy-5,6-dihydronaphthalene  (cytosol)
   Genes: cfar:CI104_17645 or zpa:C3497_00910 or cama:F384_06540 or app:CAP2UW1_3233 or hsi:BOX17_13615 or mme:Marme_2978 or sjp:SJA_C1-19860 or cama:F384_03895 or ege:EM595_p0438 or mrm:A7982_02346 or cfar:CI104_23270 or thi:THI_2919 or non:NOS3756_01140 or merd:EB233_03965

18. (1R)-Hydroxy-(2R)-Glutathionyl-1,2-Dihydronaphthalene Glutathione-Lyase (Epoxide-Forming) (rxn04809_c), EC 2.5.1.18
   (1R,2S)-Naphthalene epoxide + GSH <=> (1R)-Hydroxy-(2R)-glutathionyl-1,2-dihydronaphthalene  (cytosol)
   Genes: cfar:CI104_17645 or zpa:C3497_00910 or cama:F384_06540 or app:CAP2UW1_3233 or hsi:BOX17_13615 or mme:Marme_2978 or sjp:SJA_C1-19860 or cama:F384_03895 or ege:EM595_p0438 or mrm:A7982_02346 or cfar:CI104_23270 or thi:THI_2919 or non:NOS3756_01140 or merd:EB233_03965

19. 1-Nitro-7-Glutathionyl-8-Hydroxy-7,8-Dihydronaphthalene Glutathione-Lyase (Epoxide-Forming) (rxn04831_c), EC 2.5.1.18
   GSH + 1-Nitronaphthalene-7,8-oxide <=> 1-Nitro-7-glutathionyl-8-hydroxy-7,8-dihydronaphthalene  (cytosol)
   Genes: cfar:CI104_17645 or zpa:C3497_00910 or cama:F384_06540 or app:CAP2UW1_3233 or hsi:BOX17_13615 or mme:Marme_2978 or sjp:SJA_C1-19860 or cama:F384_03895 or ege:EM595_p0438 or mrm:A7982_02346 or cfar:CI104_23270 or thi:THI_2919 or non:NOS3756_01140 or merd:EB233_03965

20. Trichloroethanol:NAD+ oxidoreductase (rxn32682_c), EC 1.1.1.1
   Chloral hydrate + NADH + H+ <=> Trichloroethanol + H2O + NAD  (cytosol)
   Genes: evi:Echvi_3219 or cama:F384_04835 or kpn:KPN_pKPN5p08231 or trb:HB776_05105 or hya:HY04AAS1_1631 or cama:F384_07555 or cama:F384_21185 or toc:Toce_0214

Genes: cfar:CI104_17645, zpa:C3497_00910, cama:F384_06540, app:CAP2UW1_3233, hsi:BOX17_13615, mme:Marme_2978, sjp:SJA_C1-19860, cama:F384_03895, ege:EM595_p0438, mrm:A7982_02346, cfar:CI104_23270, thi:THI_2919, non:NOS3756_01140, merd:EB233_03965, evi:Echvi_3219, cama:F384_04835, kpn:KPN_pKPN5p08231, trb:HB776_05105, hya:HY04AAS1_1631, cama:F384_07555, cama:F384_21185, toc:Toce_0214